Glyoxylate cycle in Brevundimonas lenta

Class: Carbohydrate metabolism. Proteins placed by automatic annotation (unreviewed entries).

Sub-pathway: (S)-malate from isocitrate
Step 2 of 2: malate synthase (EC 2.3.3.9). Genes: glcB (GGR12_002910, A0A7W6JF85)
  glyoxylate + acetyl-CoA + H2O = (S)-malate + CoA + H(+) [RHEA:18181]
